L-arginine biosynthesis in Noviherbaspirillum denitrificans

Class: Amino-acid biosynthesis. Proteins placed by automatic annotation (unreviewed entries).

Sub-pathway: N(2)-acetyl-L-ornithine from L-glutamate
Step 1 of 4: amino-acid N-acetyltransferase (EC 2.3.1.1). Genes: argA (AYR66_11895, A0A254TJI8)
  L-glutamate + acetyl-CoA = N-acetyl-L-glutamate + CoA + H(+) [RHEA:24292]
Step 1 of 4: amino-acid N-acetyltransferase (EC 2.3.1.1); glutamate N-acetyltransferase (EC 2.3.1.35). Genes: argJ (AYR66_12480, A0A254TC19)
  L-glutamate + acetyl-CoA = N-acetyl-L-glutamate + CoA + H(+) [RHEA:24292]
  N(2)-acetyl-L-ornithine + L-glutamate = N-acetyl-L-glutamate + L-ornithine [RHEA:15349]
Step 2 of 4: acetylglutamate kinase (EC 2.7.2.8). Genes: argB (AYR66_04855, A0A254T8E7)
  N-acetyl-L-glutamate + ATP = N-acetyl-L-glutamyl 5-phosphate + ADP [RHEA:14629]
Step 3 of 4: N-acetyl-gamma-glutamyl-phosphate reductase (EC 1.2.1.38). Genes: argC (AYR66_23005, A0A254THD8)
  N-acetyl-L-glutamate 5-semialdehyde + phosphate + NADP(+) = N-acetyl-L-glutamyl 5-phosphate + NADPH + H(+) [RHEA:21588]
Step 4 of 4: acetylornithine transaminase (EC 2.6.1.11). Genes: argD (AYR66_13355, A0A254TCG6)
  N(2)-acetyl-L-ornithine + 2-oxoglutarate = N-acetyl-L-glutamate 5-semialdehyde + L-glutamate [RHEA:18049]

Sub-pathway: carbamoyl phosphate from bicarbonate
Step 1 of 1: carbamoyl-phosphate synthase (glutamine-hydrolyzing) (EC 6.3.5.5). Genes: AYR66_05010 (A0A254T9T3)
  hydrogencarbonate + L-glutamine + 2 ATP + H2O = carbamoyl phosphate + L-glutamate + 2 ADP + phosphate + 2 H(+) [RHEA:18633]
  L-glutamine + H2O = L-glutamate + NH4(+) [RHEA:15889]
Step 1 of 1: carbamoyl-phosphate synthase (glutamine-hydrolyzing) (EC 6.3.5.5); carbamoyl-phosphate synthase (ammonia) (EC 6.3.4.16). Genes: carB (AYR66_05015, A0A254TGX6)
  hydrogencarbonate + L-glutamine + 2 ATP + H2O = carbamoyl phosphate + L-glutamate + 2 ADP + phosphate + 2 H(+) [RHEA:18633]
  hydrogencarbonate + NH4(+) + 2 ATP = carbamoyl phosphate + 2 ADP + phosphate + 2 H(+) [RHEA:18029]

Sub-pathway: L-arginine from L-ornithine and carbamoyl phosphate
Step 1 of 3: ornithine carbamoyltransferase (EC 2.1.3.3). Genes: AYR66_09590 (A0A254TAX8)
  carbamoyl phosphate + L-ornithine = L-citrulline + phosphate + H(+) [RHEA:19513]
Step 2 of 3: argininosuccinate synthase (EC 6.3.4.5). Genes: argG (AYR66_09585, A0A254TAQ5)
  L-citrulline + L-aspartate + ATP = 2-(N(omega)-L-arginino)succinate + AMP + diphosphate + H(+) [RHEA:10932]
Step 3 of 3: argininosuccinate lyase (EC 4.3.2.1). Genes: argH (AYR66_23530, A0A254TII5)
  2-(N(omega)-L-arginino)succinate = fumarate + L-arginine [RHEA:24020]
